ccrgem Chondrus 1.3, a genome-scale metabolic model of Chondrus crispus: subsystems with one or two reactions (part 3 of 7)

- 2-[(2R,5Z)-2-carboxy-4-methylthiazol-5(2H)-ylidene]ethyl phosphate + 4-amino-2-methyl-5-(diphosphomethyl)pyrimidine + 2 H+ → diphosphate + thiamine phosphate + CO2 in the cytosol. thiamin phosphate synthase, encoded by CHC_T00006435001_1.
Subsystem: thiamine diphosphate biosynthesis I (E. coli)

- 2-oxoglutarate + L-ornithine ⇌ L-glutamate-5-semialdehyde + L-glutamate in the cytosol. Ornithine--oxo-glutarate aminotransferase, encoded by CHC_T00002893001_1.
Subsystem: L-arginine degradation I (arginase pathway)

- H2O + a fatty aldehyde + NAD+ → a fatty acid + 2 H+ + NADH in the cytosol. aldehyde dehydrogenase, (NAD) activity, encoded by (CHC_T00008341001_1) or (CHC_T00008341001).
Subsystem: alkane oxidation

- H2O + a fatty aldehyde + NAD+ → a fatty acid + 2 H+ + NADH in the cytosol. aldehyde dehydrogenase, (NAD) activity, encoded by (CHC_T00008341001_1) or (CHC_T00008341001).
Subsystem: fatty acid alpha-oxidation I (plants)

- H+ + H2O + (S)-1-pyrroline-5-carboxylate ⇌ L-glutamate-5-semialdehyde in the cytosol. L-glutamate 5-semialdehyde dehydratase (spontaneous), no gene assigned.
Subsystem: ethylene biosynthesis II (microbes)

- H+ + H2O + (S)-1-pyrroline-5-carboxylate ⇌ L-glutamate-5-semialdehyde in the cytosol. L-glutamate 5-semialdehyde dehydratase (spontaneous), no gene assigned.
Subsystem: L-proline degradation I

- H+ + H2O + (S)-1-pyrroline-5-carboxylate ⇌ L-glutamate-5-semialdehyde in the cytosol. L-glutamate 5-semialdehyde dehydratase (spontaneous), no gene assigned.
Subsystem: indolmycin biosynthesis

- myo-inositol + NAD+ ⇌ NADH + scyllo-inosose + H+ in the cytosol. myo-inositol dehydrogenase, encoded by (CHC_T00009082001_1) or (CHC_T00008315001_1) or (CHC_T00007975001_1) or (CHC_T00009290001_1) or (CHC_T00008315001) or (CHC_T00009290001) or (CHC_T00009082001).
Subsystem: myo-inositol degradation II

- myo-inositol + NAD+ ⇌ NADH + scyllo-inosose + H+ in the cytosol. myo-inositol dehydrogenase, encoded by (CHC_T00009082001_1) or (CHC_T00008315001_1) or (CHC_T00007975001_1) or (CHC_T00009290001_1) or (CHC_T00008315001) or (CHC_T00009290001) or (CHC_T00009082001).
Subsystem: myo-, chiro- and scyllo-inositol degradation

- myo-inositol + NAD+ ⇌ NADH + scyllo-inosose + H+ in the cytosol. myo-inositol dehydrogenase, encoded by (CHC_T00009082001_1) or (CHC_T00008315001_1) or (CHC_T00007975001_1) or (CHC_T00009290001_1) or (CHC_T00008315001) or (CHC_T00009290001) or (CHC_T00009082001).
- α-D-glucopyranose 1-phosphate ⇌ D-glucopyranose 6-phosphate in the cytosol. phosphoglucomutase, encoded by (CHC_T00005896001_1) or (CHC_T00008779001_1) or (CHC_T00008779001) or (CHC_T00003000001_1).
Subsystem: streptomycin biosynthesis

- myo-inositol + NAD+ ⇌ NADH + scyllo-inosose + H+ in the cytosol. myo-inositol dehydrogenase, encoded by (CHC_T00009082001_1) or (CHC_T00008315001_1) or (CHC_T00007975001_1) or (CHC_T00009290001_1) or (CHC_T00008315001) or (CHC_T00009290001) or (CHC_T00009082001).
Subsystem: myo-inositol degradation I

- ferroheme b + 3 oxygen + 3 a reduced [NADPH-hemoprotein reductase] + 2 H+ → Fe2+ + carbon monoxide + 3 H2O + 3 an oxidized [NADPH-hemoprotein reductase] + biliverdin-IX-α in the cytosol. ORP33 proteins, encoded by CHC_T00006260001_1.
Subsystem: heme degradation I

- L-homocysteine + an N5-methyl-tetrahydrofolate → a tetrahydrofolate + L-methionine in the cytosol. 5-Methyltetrahydrofolate:L-homocysteine S-methyltransferase, encoded by CHC_T00005524001_1.
Subsystem: L-methionine salvage from L-homocysteine

- L-homocysteine + an N5-methyl-tetrahydrofolate → a tetrahydrofolate + L-methionine in the cytosol. 5-Methyltetrahydrofolate:L-homocysteine S-methyltransferase, encoded by CHC_T00005524001_1.
- L-homocysteine + N5-methyl--tetrahydropteroyl tri-L-glutamate ⇌ L-methionine + tetrahydropteroyl tri-L-glutamate in the cytosol. 5-methyltetrahydropteroyltriglutamate-- homocysteine methyltransferase, encoded by (CHC_T00009326001_1) or (CHC_T00005524001_1) or (CHC_T00009326001).
Subsystem: L-methionine biosynthesis III

- a polycistronic tRNA precursor → a tRNA intron with a 2',3'-cyclic phosphate and a 5'-hydroxyl terminus + a 5'-half-tRNA molecule with a 2',3'-cyclic phosphate end + a 3'-half-tRNA molecule with a 5'-OH end in the cytosol. splicing endonuclease, encoded by CHC_T00001110001_1.
Subsystem: tRNA splicing II

- a polycistronic tRNA precursor → a tRNA intron with a 2',3'-cyclic phosphate and a 5'-hydroxyl terminus + a 5'-half-tRNA molecule with a 2',3'-cyclic phosphate end + a 3'-half-tRNA molecule with a 5'-OH end in the cytosol. splicing endonuclease, encoded by CHC_T00001110001_1.
Subsystem: tRNA splicing I

- α-D-glucopyranose 1-phosphate ⇌ D-glucopyranose 6-phosphate in the cytosol. phosphoglucomutase, encoded by (CHC_T00005896001_1) or (CHC_T00008779001_1) or (CHC_T00008779001) or (CHC_T00003000001_1).
- D-glucopyranose + ATP → H+ + D-glucopyranose 6-phosphate + ADP in the cytosol. ATP:D-glucose 6-phosphotransferase, encoded by CHC_T00001373001_1.
Subsystem: trehalose degradation V

- α-D-glucopyranose 1-phosphate ⇌ D-glucopyranose 6-phosphate in the cytosol. phosphoglucomutase, encoded by (CHC_T00005896001_1) or (CHC_T00008779001_1) or (CHC_T00008779001) or (CHC_T00003000001_1).
- a maltodextrin + phosphate ⇌ α-D-glucopyranose 1-phosphate + a maltodextrin in the cytosol. Starch phosphorylase, encoded by (CHC_T00008988001_1) or (CHC_T00008988001).
Subsystem: starch degradation III

- α-D-glucopyranose 1-phosphate ⇌ D-glucopyranose 6-phosphate in the cytosol. phosphoglucomutase, encoded by (CHC_T00005896001_1) or (CHC_T00008779001_1) or (CHC_T00008779001) or (CHC_T00003000001_1).
- D-glucopyranose + ATP → H+ + D-glucopyranose 6-phosphate + ADP in the cytosol. ATP:D-glucose 6-phosphotransferase, encoded by CHC_T00001373001_1.
Subsystem: glucose and glucose-1-phosphate degradation

- α-D-glucopyranose 1-phosphate ⇌ D-glucopyranose 6-phosphate in the cytosol. phosphoglucomutase, encoded by (CHC_T00005896001_1) or (CHC_T00008779001_1) or (CHC_T00008779001) or (CHC_T00003000001_1).
- D-glucopyranose + ATP → H+ + D-glucopyranose 6-phosphate + ADP in the cytosol. ATP:D-glucose 6-phosphotransferase, encoded by CHC_T00001373001_1.
Subsystem: GDP-glucose biosynthesis

- α-D-glucopyranose 1-phosphate ⇌ D-glucopyranose 6-phosphate in the cytosol. phosphoglucomutase, encoded by (CHC_T00005896001_1) or (CHC_T00008779001_1) or (CHC_T00008779001) or (CHC_T00003000001_1).
- H+ + α-D-glucopyranose 1-phosphate + UTP ⇌ UDP-α-D-glucose + diphosphate in the cytosol. UDPglucose pyrophosphorylase, encoded by (CHC_T00009281001_1) or (CHC_T00002564001_1) or (CHC_T00008779001_1) or (CHC_T00009281001).
Subsystem: UDP-alpha-D-glucose biosynthesis I

- isopentenyl diphosphate + dimethylallyl diphosphate ⇌ geranyl diphosphate + diphosphate in the cytosol. Dimethylallyl-diphosphate:isopentenyl-diphosphate, encoded by (CHC_T00003042001_1) or (CHC_T00004833001_1) or (CHC_T00008265001_1) or (CHC_T00008377001_1) or (CHC_T00006851001_1) or (CHC_T00002324001_1) or (CHC_T00002263001_1) or (CHC_T00000930001_1) or (CHC_T00005639001_1).
Subsystem: (3S)-linalool biosynthesis

- isopentenyl diphosphate + dimethylallyl diphosphate ⇌ geranyl diphosphate + diphosphate in the cytosol. Dimethylallyl-diphosphate:isopentenyl-diphosphate, encoded by (CHC_T00003042001_1) or (CHC_T00004833001_1) or (CHC_T00008265001_1) or (CHC_T00008377001_1) or (CHC_T00006851001_1) or (CHC_T00002324001_1) or (CHC_T00002263001_1) or (CHC_T00000930001_1) or (CHC_T00005639001_1).
Subsystem: geranyl diphosphate biosynthesis

- isopentenyl diphosphate + dimethylallyl diphosphate ⇌ geranyl diphosphate + diphosphate in the cytosol. Dimethylallyl-diphosphate:isopentenyl-diphosphate, encoded by (CHC_T00003042001_1) or (CHC_T00004833001_1) or (CHC_T00008265001_1) or (CHC_T00008377001_1) or (CHC_T00006851001_1) or (CHC_T00002324001_1) or (CHC_T00002263001_1) or (CHC_T00000930001_1) or (CHC_T00005639001_1).
Subsystem: linalool biosynthesis I

- isopentenyl diphosphate ⇌ dimethylallyl diphosphate in the cytosol. Isopentenyl-diphosphate delta3-delta2-isomerase, encoded by (CHC_T00001581001_1) or (CHC_T00006126001_1).
- isopentenyl diphosphate + dimethylallyl diphosphate ⇌ geranyl diphosphate + diphosphate in the cytosol. Dimethylallyl-diphosphate:isopentenyl-diphosphate, encoded by (CHC_T00003042001_1) or (CHC_T00004833001_1) or (CHC_T00008265001_1) or (CHC_T00008377001_1) or (CHC_T00006851001_1) or (CHC_T00002324001_1) or (CHC_T00002263001_1) or (CHC_T00000930001_1) or (CHC_T00005639001_1).
Subsystem: mono-trans, poly-cis decaprenyl phosphate biosynthesis

- isopentenyl diphosphate + dimethylallyl diphosphate ⇌ geranyl diphosphate + diphosphate in the cytosol. Dimethylallyl-diphosphate:isopentenyl-diphosphate, encoded by (CHC_T00003042001_1) or (CHC_T00004833001_1) or (CHC_T00008265001_1) or (CHC_T00008377001_1) or (CHC_T00006851001_1) or (CHC_T00002324001_1) or (CHC_T00002263001_1) or (CHC_T00000930001_1) or (CHC_T00005639001_1).
Subsystem: ipsdienol biosynthesis

- isopentenyl diphosphate + dimethylallyl diphosphate ⇌ geranyl diphosphate + diphosphate in the cytosol. Dimethylallyl-diphosphate:isopentenyl-diphosphate, encoded by (CHC_T00003042001_1) or (CHC_T00004833001_1) or (CHC_T00008265001_1) or (CHC_T00008377001_1) or (CHC_T00006851001_1) or (CHC_T00002324001_1) or (CHC_T00002263001_1) or (CHC_T00000930001_1) or (CHC_T00005639001_1).
Subsystem: (3R)-linalool biosynthesis

- isopentenyl diphosphate + dimethylallyl diphosphate ⇌ geranyl diphosphate + diphosphate in the cytosol. Dimethylallyl-diphosphate:isopentenyl-diphosphate, encoded by (CHC_T00003042001_1) or (CHC_T00004833001_1) or (CHC_T00008265001_1) or (CHC_T00008377001_1) or (CHC_T00006851001_1) or (CHC_T00002324001_1) or (CHC_T00002263001_1) or (CHC_T00000930001_1) or (CHC_T00005639001_1).
Subsystem: viridicatumtoxin biosynthesis

- quercetin + UDP-α-D-glucose → H+ + quercetin-3-glucoside + UDP in the cytosol. RXN1F-462, encoded by (CHC_T00001656001_1) or (CHC_T00000989001_1) or (CHC_T00003244001_1).
Subsystem: quercetin glycoside biosynthesis (Arabidopsis)

- quercetin + UDP-α-D-glucose → H+ + quercetin-3-glucoside + UDP in the cytosol. RXN1F-462, encoded by (CHC_T00001656001_1) or (CHC_T00000989001_1) or (CHC_T00003244001_1).
Subsystem: quercetin triglucoside biosynthesis

- quercetin + UDP-α-D-glucose → H+ + quercetin-3-glucoside + UDP in the cytosol. RXN1F-462, encoded by (CHC_T00001656001_1) or (CHC_T00000989001_1) or (CHC_T00003244001_1).
Subsystem: rutin biosynthesis

- quercetin + UDP-α-D-glucose → H+ + quercetin-3-glucoside + UDP in the cytosol. RXN1F-462, encoded by (CHC_T00001656001_1) or (CHC_T00000989001_1) or (CHC_T00003244001_1).
Subsystem: flavonol acylglucoside biosynthesis III-quercetin derivatives

- quercetin + UDP-α-D-glucose → H+ + quercetin-3-glucoside + UDP in the cytosol. RXN1F-462, encoded by (CHC_T00001656001_1) or (CHC_T00000989001_1) or (CHC_T00003244001_1).
Subsystem: quercetin glucoside biosynthesis (Allium)

- quercetin + UDP-α-D-glucose → H+ + quercetin-3-glucoside + UDP in the cytosol. RXN1F-462, encoded by (CHC_T00001656001_1) or (CHC_T00000989001_1) or (CHC_T00003244001_1).
Subsystem: quercetin gentiotetraside biosynthesis

- coenzyme A + α-linolenate + ATP → AMP + diphosphate + α-linolenoyl-CoA in the cytosol. long-chain-fatty-acid-CoA ligase, encoded by (CHC_T00009428001_1) or (CHC_T00008811001_1) or (CHC_T00008500001_1) or (CHC_T00008160001_1) or (CHC_T00009428001) or (CHC_T00008811001).
- α-linolenoyl-CoA + oxygen + 2 a ferrocytochrome b5 + 2 H+ → 2 H2O + 2 a ferricytochrome b5 + stearidonoyl-CoA in the cytosol. α-linolenoyl-CoA Δ6-desaturase, encoded by CHC_T00008879001_1.
Subsystem: icosapentaenoate biosynthesis II (6-desaturase, mammals)

- ATP + coenzyme A + 4-coumarate → AMP + 4-coumaroyl-CoA + diphosphate in the cytosol. 4-Coumarate:CoA ligase (AMP-forming), encoded by (CHC_T00008160001_1) or (CHC_T00008472001_1).
- H2O + 4-coumaroyl-CoA → 3S-(4-hydroxyphenyl)-3-hydroxy-propanoyl-CoA in the cytosol. RXN-11244, encoded by (CHC_T00009349001_1) or (CHC_T00009110001_1) or (CHC_T00009422001_1) or (CHC_T00009190001_1).
Subsystem: 4-coumarate degradation (anaerobic)

- GDP-α-D-mannose ⇌ GDP-β-L-galactose in the cytosol. GDPmannose 3,5-epimerase, encoded by CHC_T00009453001_1.
Subsystem: GDP-L-galactose biosynthesis

- GDP-α-D-mannose ⇌ GDP-β-L-galactose in the cytosol. GDPmannose 3,5-epimerase, encoded by CHC_T00009453001_1.
Subsystem: VTC2 cycle

- GDP-α-D-mannose ⇌ GDP-β-L-galactose in the cytosol. GDPmannose 3,5-epimerase, encoded by CHC_T00009453001_1.
Subsystem: extended VTC2 cycle

- H+ + NADH + 3-methylthiopropanal → methionol + NAD+ in the cytosol. RXN-7706, encoded by CHC_T00010066001_1.
Subsystem: L-methionine degradation III

- ATP + β-D-fructofuranose → β-D-fructofuranose 6-phosphate + ADP + H+ in the cytosol. ATP:D-fructose 6-phosphotransferase, encoded by (CHC_T00007969001_1) or (CHC_T00008037001_1).
- D-sorbitol + NAD+ ⇌ keto-D-fructose + NADH + H+ in the cytosol. D-sorbitol 2-dehydrogenase, encoded by CHC_T00007340001_1.
Subsystem: D-sorbitol degradation I

- ATP + β-D-fructofuranose → β-D-fructofuranose 6-phosphate + ADP + H+ in the cytosol. ATP:D-fructose 6-phosphotransferase, encoded by (CHC_T00007969001_1) or (CHC_T00008037001_1).
Subsystem: sucrose degradation I (sucrose phosphotransferase)

- ATP + β-D-fructofuranose → β-D-fructofuranose 6-phosphate + ADP + H+ in the cytosol. ATP:D-fructose 6-phosphotransferase, encoded by (CHC_T00007969001_1) or (CHC_T00008037001_1).
Subsystem: sucrose degradation VII (sucrose 3-dehydrogenase)

- 2 (2E,6E)-farnesyl diphosphate → presqualene diphosphate + diphosphate in the cytosol. Farnesyl-diphosphate:farnesyl-diphosphate farnesyltransferase, encoded by CHC_T00001581001_1.
Subsystem: staphyloxanthin biosynthesis

- 2 (2E,6E)-farnesyl diphosphate → presqualene diphosphate + diphosphate in the cytosol. Farnesyl-diphosphate:farnesyl-diphosphate farnesyltransferase, encoded by CHC_T00001581001_1.
Subsystem: 4,4'-diapolycopenedioate biosynthesis

- 2 (2E,6E)-farnesyl diphosphate → presqualene diphosphate + diphosphate in the cytosol. Farnesyl-diphosphate:farnesyl-diphosphate farnesyltransferase, encoded by CHC_T00001581001_1.
Subsystem: hopanoid biosynthesis (bacteria)

- 2 (2E,6E)-farnesyl diphosphate → presqualene diphosphate + diphosphate in the cytosol. Farnesyl-diphosphate:farnesyl-diphosphate farnesyltransferase, encoded by CHC_T00001581001_1.
- NADPH + H+ + presqualene diphosphate → NADP+ + diphosphate + squalene in the cytosol. Presqualene diphosphate:farnesyl-diphosphate farnesyltransferase, encoded by CHC_T00001581001_1.
Subsystem: botryococcenes and methylated squalene biosynthesis

- NADH + 2 an Fe(III)-siderophore → 2 an Fe(II)-siderophore + H+ + NAD+ in the cytosol. NADH:Fe2+ oxidoreductase, encoded by CHC_T00003126001_1.
Subsystem: iron reduction and absorption

- NADH + 2 an Fe(III)-siderophore → 2 an Fe(II)-siderophore + H+ + NAD+ in the cytosol. NADH:Fe2+ oxidoreductase, encoded by CHC_T00003126001_1.
- 2 superoxide + 2 H+ → hydrogen peroxide + oxygen in the cytosol. Superoxide:superoxide oxidoreductase, encoded by (CHC_T00005214001_1) or (CHC_T00003067001_1) or (CHC_T00010182001_1) or (CHC_T00008473001_1).
Subsystem: ethylene biosynthesis III (microbes)

- (E)-cinnamoyl-CoA + H2O → 3-hydroxy-3-phenylpropanoyl-CoA in the cytosol. RXN-2002, no gene assigned.
- coenzyme A + 3-oxo-3-phenylpropanoyl-CoA → acetyl-CoA + benzoyl-CoA in the cytosol. rxn03796, encoded by CHC_T00009349001_1.
Subsystem: benzoate biosynthesis I (CoA-dependent, beta-oxidative)

- (E)-cinnamoyl-CoA + H2O → 3-hydroxy-3-phenylpropanoyl-CoA in the cytosol. RXN-2002, no gene assigned.
- coenzyme A + 3-oxo-3-phenylpropanoyl-CoA → acetyl-CoA + benzoyl-CoA in the cytosol. rxn03796, encoded by CHC_T00009349001_1.
Subsystem: benzoyl-CoA biosynthesis

- a reduced [NADPH-hemoprotein reductase] + oxygen + melatonin → formaldehyde + an oxidized [NADPH-hemoprotein reductase] + N-acetyl-serotonin + H2O in the cytosol. melatonin O-demethylase, encoded by (CHC_T00009144001_1) or (CHC_T00008302001_1) or (CHC_T00008799001_1).
- melatonin + a reduced [NADPH-hemoprotein reductase] + oxygen → H2O + 6-hydroxymelatonin + an oxidized [NADPH-hemoprotein reductase] in the cytosol. melatonin 6-hydroxylase, encoded by (CHC_T00009144001_1) or (CHC_T00008302001_1) or (CHC_T00008799001_1).
Subsystem: melatonin degradation I

- L-ornithine + H+ → putrescine + CO2 in the cytosol. Ornithine decarboxylase, encoded by (CHC_T00010074001) or (CHC_T00010074001_1).
Subsystem: putrescine biosynthesis IV

- L-ornithine + H+ → putrescine + CO2 in the cytosol. Ornithine decarboxylase, encoded by (CHC_T00010074001) or (CHC_T00010074001_1).
Subsystem: superpathway of ornithine degradation

- L-ornithine + H+ → putrescine + CO2 in the cytosol. Ornithine decarboxylase, encoded by (CHC_T00010074001) or (CHC_T00010074001_1).
Subsystem: putrescine biosynthesis III

- UDP-α-D-glucose + cellulose → cellulose + UDP in the cytosol. CELLULOSE-SYNTHASE-UDP-FORMING-RXN, encoded by (CHC_T00008534001_1) or (CHC_T00009525001_1).
Subsystem: cellulose biosynthesis

- lotaustralin + H2O → (2R)-2-hydroxy-2-methylbutanenitrile + D-glucopyranose in the cytosol. RXN-9674, encoded by (CHC_T00009266001_1) or (CHC_T00009011001_1).
Subsystem: lotaustralin degradation

- neolinustatin + H2O → lotaustralin + D-glucopyranose in the cytosol. neolinustatin β-diglucosidase, encoded by (CHC_T00009266001_1) or (CHC_T00009011001_1).
- lotaustralin + H2O → (2R)-2-hydroxy-2-methylbutanenitrile + D-glucopyranose in the cytosol. RXN-9674, encoded by (CHC_T00009266001_1) or (CHC_T00009011001_1).
Subsystem: neolinustatin bioactivation

- 4 a reduced c-type cytochrome [extracellular] + 8 H+ [cytosol] + oxygen [cytosol] → 4 H+ [extracellular] + 2 H2O [cytosol] + 4 an oxidized c-type cytochrome [extracellular]. CYTOCHROME-C-OXIDASE-RXN, encoded by CHC_T00009022001_1.
Subsystem: arsenite oxidation I (respiratory)

- campestanol + oxygen + H+ + NADPH → NADP+ + 6-deoxocathasterone + H2O in the cytosol. Campesterol,NADPH:brassinosteroid C22alpha-hydroxylase, encoded by CHC_T00009303001_1.
- NADPH + oxygen + H+ + 6-oxocampestanol → cathasterone + NADP+ + H2O in the cytosol. 6-Oxocampestanol,NADPH:brassinosteroid C22alpha-hydroxylase, encoded by CHC_T00009303001_1.
Subsystem: brassinolide biosynthesis I

- 2 H+ + 3-ureidopropanoate + H2O → ammonium + β-alanine + CO2 in the cytosol. N-Carbamoyl-beta-alanine amidohydrolase, encoded by CHC_T00006316001_1.
Subsystem: uracil degradation I (reductive)

- all-trans-octaprenyl diphosphate + 4-Hydroxybenzoate → diphosphate + 3-octaprenyl-4-hydroxybenzoate in the cytosol. Hydroxybenzoate octaprenyltransferase, encoded by (CHC_T00002263001_1) or (CHC_T00003042001_1).
- 2-methoxy-6-all trans-octaprenyl-2-methoxy-1,4-benzoquinol + S-adenosyl-L-methionine → 6-methoxy-3-methyl-2-all-trans-octaprenyl-1,4-benzoquinol + S-adenosyl-L-homocysteine + H+ in the cytosol. 2-Octaprenyl-6-methoxy-benzoquinol methylase, encoded by CHC_T00005416001_1.
Subsystem: ubiquinol-8 biosynthesis (prokaryotic)

- selenide + ATP + H2O → selenophosphate + AMP + phosphate in the cytosol. ATP:selenide, water phosphotransferase, encoded by CHC_T00005216001_1.
- L-serine + a tRNAsec + ATP → an L-seryl-[tRNAsec] + diphosphate + AMP in the cytosol. serine--tRNA ligase, cytoplasmic, encoded by (CHC_T00009366001_1) or (CHC_T00009407001_1) or (CHC_T00009407001).
Subsystem: L-selenocysteine biosynthesis I (bacteria)

- selenide + ATP + H2O → selenophosphate + AMP + phosphate in the cytosol. ATP:selenide, water phosphotransferase, encoded by CHC_T00005216001_1.
- L-serine + a tRNAsec + ATP → an L-seryl-[tRNAsec] + diphosphate + AMP in the cytosol. serine--tRNA ligase, cytoplasmic, encoded by (CHC_T00009366001_1) or (CHC_T00009407001_1) or (CHC_T00009407001).
Subsystem: L-selenocysteine biosynthesis II (archaea and eukaryotes)

- UDP-α-D-glucose + a glucosylated glycogenin → a glucosylated glycogenin + UDP in the cytosol. RXN-7668, encoded by CHC_T00009277001_1.
- a glucosylated glycogenin → a glycogen in the cytosol. 1,4-alpha-Glucan branching enzyme, encoded by (CHC_T00008662001) or (CHC_T00008662001_1).
Subsystem: glycogen biosynthesis II (from UDP-D-Glucose)

- NAD+ + pregnenolone → H+ + NADH + pregn-5-ene-3,20-dione in the cytosol. pregnenolone 3-dehydrogenase, encoded by CHC_T00007359001_1.
Subsystem: progesterone biosynthesis

- (E)-cinnamoyl-CoA + 3 malonyl-CoA + 3 H+ → 4 coenzyme A + 3 CO2 + pinocembrin chalcone in the cytosol. malonyl-CoA:cinnamoyl-CoA malonyltransferase (cyclizing), encoded by CHC_T00009104001_1.
- pinocembrin chalcone → (2S)-pinocembrin + H+ in the cytosol. flavanone lyase (decyclizing), encoded by CHC_T00008856001_1.
Subsystem: pinobanksin biosynthesis

- UDP-α-D-glucose + delphinidin-3-O-β-D-glucoside → delphinidin 3,5-di-O-β-D-glucoside + UDP in the cytosol. delphinidin 3-O-glucoside 5-O-glucosyltransferase, encoded by (CHC_T00001656001_1) or (CHC_T00000989001_1) or (CHC_T00003244001_1).
Subsystem: gentiodelphin biosynthesis

- H+ + a pimeloyl-[acp] + L-alanine → CO2 + a holo-[acyl-carrier protein] + 8-amino-7-oxononanoate in the cytosol. RXN-11484, encoded by (CHC_T00004094001_1) or (CHC_T00004096001_1).
Subsystem: 8-amino-7-oxononanoate biosynthesis II

- L-serine + an L-1-phosphatidylethanolamine ⇌ a 3-O-sn-phosphatidyl-L-serine + ethanolamine in the cytosol. L-1-phosphatidylethanolamine:L-serine phosphatidyltransferase, encoded by CHC_T00000039001_1.
Subsystem: phosphatidylserine biosynthesis II

- L-serine + an L-1-phosphatidylethanolamine ⇌ a 3-O-sn-phosphatidyl-L-serine + ethanolamine in the cytosol. L-1-phosphatidylethanolamine:L-serine phosphatidyltransferase, encoded by CHC_T00000039001_1.
- myo-inositol + a CDP-diacylglycerol → H+ + an L-1-phosphatidyl-inositol + CMP in the cytosol. CDP-diacylglycerol---inositol 3-phosphatidyltransferase, encoded by (CHC_T00008593001_1) or (CHC_T00008593001).
Subsystem: superpathway of phospholipid biosynthesis II (plants)

- L-serine + an L-1-phosphatidylethanolamine ⇌ a 3-O-sn-phosphatidyl-L-serine + ethanolamine in the cytosol. L-1-phosphatidylethanolamine:L-serine phosphatidyltransferase, encoded by CHC_T00000039001_1.
Subsystem: phosphatidylethanolamine biosynthesis III

- NADH + 5-hydroxyindole acetaldehyde + H+ → 5-hydroxytryptophol + NAD+ in the cytosol. 5-hydroxytryptophol dehydrogenase, encoded by CHC_T00010066001_1.
- H2O + NAD+ + 5-hydroxyindole acetaldehyde → 5-hydroxyindole acetate + 2 H+ + NADH in the cytosol. aldehyde dehydrogenase, (NAD) activity, encoded by (CHC_T00008341001_1) or (CHC_T00008575001_1) or (CHC_T00008341001).
Subsystem: serotonin degradation

- 8 isopentenyl diphosphate + (2E,6E)-farnesyl diphosphate → di-trans,octa-cis-undecaprenyl diphosphate + 8 diphosphate in the cytosol. di-trans,poly-cis-Decaprenyl-diphosphate:isopentenyl-diphosphate, encoded by CHC_T00001389001_1.
- di-trans,octa-cis-undecaprenyl diphosphate + H2O → phosphate + H+ + di-trans,octa-cis-undecaprenyl phosphate in the cytosol. Undecaprenyl-diphosphate phosphohydrolase, encoded by (CHC_T00000153001_1) or (CHC_T00003933001_1).
Subsystem: di-trans,poly-cis-undecaprenyl phosphate biosynthesis

- H2O + linoleoyl-CoA → H+ + coenzyme A + linoleate in the cytosol. Linoleoyl-CoA hydrolase, no gene assigned.
- α-linolenate + oxygen → 9(S)-HPOTE in the cytosol. linolenate 9S-lipoxygenase, encoded by CHC_T00008739001_1.
Subsystem: vernolate biosynthesis III

- H2O + 4-guanidinobutanoate → urea + 4-aminobutanoate in the cytosol. 4-Guanidinobutanoate amidinohydrolase, no gene assigned.
Subsystem: L-arginine degradation VIII (arginine oxidase pathway)

- H2O + 4-guanidinobutanoate → urea + 4-aminobutanoate in the cytosol. 4-Guanidinobutanoate amidinohydrolase, no gene assigned.
Subsystem: L-arginine degradation XII

- H2O + 4-guanidinobutanoate → urea + 4-aminobutanoate in the cytosol. 4-Guanidinobutanoate amidinohydrolase, no gene assigned.
Subsystem: L-arginine degradation IX (arginine:pyruvate transaminase pathway)

- L-cysteine + 2-oxoglutarate ⇌ L-glutamate + 3-mercaptopyruvate in the cytosol. L-Cysteine:2-oxoglutarate aminotransferase, encoded by (CHC_T00005085001_1) or (CHC_T00009477001_1).
- 3-mercaptopyruvate + hydrogen cyanide → thiocyanate + pyruvate + H+ in the cytosol. 3-mercaptopyruvate sulfurtransferase, encoded by (CHC_T00008822001) or (CHC_T00008822001_1).
Subsystem: L-cysteine degradation III

- L-cysteine + 2-oxoglutarate ⇌ L-glutamate + 3-mercaptopyruvate in the cytosol. L-Cysteine:2-oxoglutarate aminotransferase, encoded by (CHC_T00005085001_1) or (CHC_T00009477001_1).
Subsystem: hydrogen sulfide biosynthesis I

- H2O + 3'-ketolactose → D-glucopyranose + 3-keto-β-D-galactose in the cytosol. 3-Ketolactose galactohydrolase, encoded by (CHC_T00008905001_1) or (CHC_T00008606001_1).
Subsystem: lactose degradation II

- H2O + D-erythrose 4-phosphate + phosphoenolpyruvate ⇌ phosphate + 3-deoxy-D-arabino-heptulosonate 7-phosphate in the cytosol. 3-deoxy-7-phosphoheptulonate synthase, encoded by (CHC_T00009474001_1) or (CHC_T00009382001_1) or (CHC_T00009474001) or (CHC_T00009382001).
- 3-deoxy-D-arabino-heptulosonate 7-phosphate → 3-dehydroquinate + phosphate in the cytosol. 3-dehydroquinate synthase, encoded by (CHC_T00001993001_1) or (CHC_T00009338001_1) or (CHC_T00008976001_1) or (CHC_T00008976001).
Subsystem: 3-dehydroquinate biosynthesis I

- a cis-3-enoyl-CoA ⇌ a trans-2-enoyl-CoA in the cytosol. Enoyl-CoA hydratase/isomerase, encoded by (CHC_T00009349001_1) or (CHC_T00009422001_1) or (CHC_T00008882001) or (CHC_T00009422001) or (CHC_T00008307001_1) or (CHC_T00009238001).
Subsystem: fatty acid beta-oxidation III (unsaturated, odd number)

- riboflavin + ATP → FMN + ADP + H+ in the cytosol. ATP:riboflavin 5'-phosphotransferase, encoded by (CHC_T00009043001_1) or (CHC_T00000009001_1) or (CHC_T00002338001_1).
- ATP + H+ + FMN → diphosphate + FAD in the cytosol. ATP:FMN adenylyltransferase, encoded by CHC_T00002523001_1.
Subsystem: flavin biosynthesis IV (mammalian)

- ATP + coenzyme A + oleate → oleoyl-CoA + diphosphate + AMP in the cytosol. long-chain-fatty-acid-CoA ligase, encoded by (CHC_T00009428001_1) or (CHC_T00008500001_1) or (CHC_T00008811001_1) or (CHC_T00008160001_1) or (CHC_T00009428001) or (CHC_T00008811001).
- oxygen + 2 H+ + oleoyl-CoA + 2 a ferrocytochrome b5 → linoleoyl-CoA + 2 H2O + 2 a ferricytochrome b5 in the cytosol. acyl-CoA,hydrogen donor:oxygen delta12-oxidoreductase, no gene assigned.
Subsystem: linoleate biosynthesis II (animals)

- NADH + H+ + phenylacetaldehyde → NAD+ + 2-phenylethanol in the cytosol. Phenylethylalcohol:NAD+ oxidoreductase, encoded by CHC_T00010066001_1.
Subsystem: phenylethanol biosynthesis

- NADH + H+ + phenylacetaldehyde → NAD+ + 2-phenylethanol in the cytosol. Phenylethylalcohol:NAD+ oxidoreductase, encoded by CHC_T00010066001_1.
- 2-oxo-3-phenylpropanoate + L-glutamate ⇌ 2-oxoglutarate + L-phenylalanine in the cytosol. L-Phenylalanine:2-oxoglutarate aminotransferase, encoded by (CHC_T00009141001_1) or (CHC_T00009477001_1) or (CHC_T00008863001_1) or (CHC_T00005085001_1) or (CHC_T00003344001_1) or (CHC_T00006498001_1).
Subsystem: L-phenylalanine degradation III

- D-gluconate 6-phosphate → 2-dehydro-3-deoxy-D-gluconate 6-phosphate + H2O in the cytosol. 6-Phospho-D-gluconate hydro-lyase, encoded by CHC_T00009385001_1.
Subsystem: Entner-Doudoroff shunt

- L-lysine + H+ → cadaverine + CO2 in the cytosol. L-Lysine carboxy-lyase, encoded by CHC_T00000266001_1.
- S-adenosyl 3-(methylthio)propylamine + cadaverine → S-methyl-5'-thioadenosine + aminopropylcadaverine + H+ in the cytosol. S-adenosylmethioninamine:cadaverine 3-aminopropyltransferase, encoded by CHC_T00009140001_1.
Subsystem: aminopropylcadaverine biosynthesis

- H2O + a glycogen → a maltodextrin in the cytosol. RXN-4301, encoded by CHC_T00009540001_1.
Subsystem: trehalose biosynthesis V

- glyoxylate + L-alanine ⇌ pyruvate + glycine in the cytosol. L-Alanine:glyoxylate aminotransferase, encoded by (CHC_T00008340001_1) or (CHC_T00002893001_1).
Subsystem: glycine biosynthesis III

- a phosphatidyl-N-methylethanolamine + S-adenosyl-L-methionine → a phosphatidyl-N-dimethylethanolamine + H+ + S-adenosyl-L-homocysteine in the cytosol. PLMT, encoded by CHC_T00007321001_1.
- S-adenosyl-L-methionine + a phosphatidyl-N-dimethylethanolamine → S-adenosyl-L-homocysteine + a phosphatidylcholine + H+ in the cytosol. phosphatidyl-N-dimethylethanolamine N-methyltransferase, encoded by CHC_T00007321001_1.
Subsystem: phosphatidylcholine biosynthesis III

- chitin + H2O → 2 a chitodextrin in the cytosol. (1->4)-2-acetamido-2-deoxy-beta-D-glucan glycanohydrolase, encoded by CHC_T00004415001_1.
Subsystem: chitin degradation III (Serratia)

- chitin + H2O → 2 a chitodextrin in the cytosol. (1->4)-2-acetamido-2-deoxy-beta-D-glucan glycanohydrolase, encoded by CHC_T00004415001_1.
Subsystem: chitin degradation I (archaea)

- biliverdin-IX-α + 2 a reduced ferredoxin [iron-sulfur] cluster + 2 H+ → 2 an oxidized ferredoxin [iron-sulfur] cluster + 15,16-dihydrobiliverdin in the cytosol. 15,16-dihydrobiliverdin:ferredoxin oxidoreductase, encoded by CHC_T00008004001_1.
- 2 a reduced ferredoxin [iron-sulfur] cluster + 2 H+ + 15,16-dihydrobiliverdin → 2 an oxidized ferredoxin [iron-sulfur] cluster + (3Z)-phycoerythrobilin in the cytosol. (3Z)-phycoerythrobilin:ferredoxin oxidoreductase, encoded by CHC_T00003760001_1.
Subsystem: phycourobilin biosynthesis

- biliverdin-IX-α + 2 a reduced ferredoxin [iron-sulfur] cluster + 2 H+ → 2 an oxidized ferredoxin [iron-sulfur] cluster + 15,16-dihydrobiliverdin in the cytosol. 15,16-dihydrobiliverdin:ferredoxin oxidoreductase, encoded by CHC_T00008004001_1.
- 2 a reduced ferredoxin [iron-sulfur] cluster + 2 H+ + 15,16-dihydrobiliverdin → 2 an oxidized ferredoxin [iron-sulfur] cluster + (3Z)-phycoerythrobilin in the cytosol. (3Z)-phycoerythrobilin:ferredoxin oxidoreductase, encoded by CHC_T00003760001_1.
Subsystem: phycoerythrobilin biosynthesis I

- N-acetyl-D-glucosamine 6-phosphate ⇌ N-acetyl-α-D-glucosamine 1-phosphate in the cytosol. N-Acetyl-D-glucosamine 1-phosphate 1,6-phosphomutase, encoded by CHC_T00001867001_1.
Subsystem: chitin derivatives degradation

- hypoxanthine + 5-phospho-α-D-ribose 1-diphosphate → diphosphate + IMP in the cytosol. IMP:pyrophosphate phosphoribosyltransferase, encoded by (CHC_T00004960001_1) or (CHC_T00004428001_1).
- H2O + adenosine + H+ → inosine + ammonium in the cytosol. Adenosine aminohydrolase, encoded by CHC_T00001501001_1.
Subsystem: adenine and adenosine salvage III

- uracil + D-ribofuranose 5-phosphate ⇌ H2O + pseudouridine 5'-phosphate in the cytosol. Uracil hydro-lyase (adding D-ribose 5-phosphate), encoded by (CHC_T00001369001_1) or (CHC_T00003056001_1).
Subsystem: pseudouridine degradation

- NAD+ + imidazole acetaldehyde + H2O → NADH + 4-imidazoleacetate + 2 H+ in the cytosol. imidazole acetaldehyde reductase, encoded by (CHC_T00008341001_1) or (CHC_T00008575001_1) or (CHC_T00008341001).
Subsystem: histamine degradation

- ammonium + L-aspartate + ATP → AMP + L-asparagine + H+ + diphosphate in the cytosol. L-Aspartate:ammonia ligase (AMP-forming), encoded by (CHC_T00000667001_1) or (CHC_T00004458001_1).
Subsystem: L-asparagine biosynthesis II

- H+ + NADPH + trans-octadec-2-enoyl-CoA → stearoyl-CoA + NADP+ in the cytosol. trans-2,3-stearoyl-CoA-reductase (NADPH, B-specific), encoded by CHC_T00008438001_1.
- coenzyme A + ATP + palmitate → diphosphate + palmitoyl-CoA + AMP in the cytosol. long-chain-fatty-acid-CoA ligase, encoded by (CHC_T00009428001_1) or (CHC_T00008500001_1) or (CHC_T00008811001_1) or (CHC_T00008160001_1) or (CHC_T00009428001) or (CHC_T00008811001).
Subsystem: stearate biosynthesis I (animals and fungi)

- 5-(methylthio)-2,3-dioxopentyl 1-phosphate → 2-hydroxy-5-(methylthio)-3-oxopent-1-enyl 1-phosphate + H+ in the cytosol. E1 enzyme family, encoded by CHC_T00010198001.
- 2-hydroxy-5-(methylthio)-3-oxopent-1-enyl 1-phosphate + H2O → 1,2-dihydroxy-5-(methylthio)pent-1-en-3-one + phosphate in the cytosol. E1 enzyme family, encoded by CHC_T00010198001.
Subsystem: S-methyl-5-thio-alpha-D-ribose 1-phosphate degradation I

- ATP + coenzyme A + 4-coumarate → AMP + 4-coumaroyl-CoA + diphosphate in the cytosol. 4-Coumarate:CoA ligase (AMP-forming), encoded by (CHC_T00008160001_1) or (CHC_T00008472001_1).
- 4-coumaroyl-CoA + 3 H+ + 3 malonyl-CoA → 4 coenzyme A + 2',4,4',6'-tetrahydroxychalcone + 3 CO2 in the cytosol. rxn01178, encoded by CHC_T00009104001_1.
Subsystem: xanthohumol biosynthesis

- 4-coumaroyl-CoA + 3 H+ + 3 malonyl-CoA → 4 coenzyme A + 2',4,4',6'-tetrahydroxychalcone + 3 CO2 in the cytosol. rxn01178, encoded by CHC_T00009104001_1.
Subsystem: aromatic polyketides biosynthesis

- ATP + ethanolamine → H+ + O-phosphoethanolamine + ADP in the cytosol. Choline/ethanolamine kinase, putative, encoded by (CHC_T00008383001) or (CHC_T00008383001_1).
- O-phosphoethanolamine + H+ + CTP → CDP-ethanolamine + diphosphate in the cytosol. Ethanolamine-phosphate cytidylyltransferase, putative, encoded by (CHC_T00008907001) or (CHC_T00008907001_1).
Subsystem: phosphatidylethanolamine biosynthesis II

- ATP + ethanolamine → H+ + O-phosphoethanolamine + ADP in the cytosol. Choline/ethanolamine kinase, putative, encoded by (CHC_T00008383001) or (CHC_T00008383001_1).
Subsystem: choline biosynthesis I

- an odd numbered straight chain 2,3,4-saturated fatty aldehyde + NAD+ + H2O → NADH + an odd numbered straight chain 2,3,4-saturated fatty acid + 2 H+ in the cytosol. fatty aldehyde dehydrogenase, encoded by (CHC_T00008341001_1) or (CHC_T00008341001).
- ATP + coenzyme A + an odd numbered straight chain 2,3,4-saturated fatty acid → an odd numbered straight chain 2,3,4-saturated fatty acyl CoA + AMP + diphosphate in the cytosol. straight chain fatty acyl-CoA ligase, encoded by (CHC_T00009428001_1) or (CHC_T00008811001_1) or (CHC_T00008500001_1) or (CHC_T00008160001_1) or (CHC_T00009428001) or (CHC_T00008811001).
Subsystem: ceramide degradation by alpha-oxidation